# Phosphotransferase system (PTS) - Pseudoxanthomonas mexicana
KEGG pathway pmex02060
Organism: Pseudoxanthomonas mexicana (Prokaryotes > Bacteria > other Gammaproteobacteria > Pseudoxanthomonas)
Derived from the reference map by orthology, which does not show that the pathway is active here.
Class: Environmental Information Processing > Membrane transport

The phosphoenolpyruvate (PEP)-dependent phosphotransferase system (PTS) is a major mechanism used by bacteria for uptake of carbohydrates, particularly hexoses, hexitols, and disaccharides, where the source of energy is from PEP. The PTS consists of two general components, enzyme I (EI) and histidine phosphocarrier protein (HPr), and of membrane-bound sugar specific permeases (enzymes II). Each enzyme II (EII) complex consists of one or two hydrophobic integral membrane domains (domains C and D) and two hydrophilic domains (domains A and B). EII complexes may exist as distinct proteins or as a single multidomain protein. The PTS catalyzes the uptake of carbohydrates and their conversion into their respective phosphoesters during transport. There are four successive phosphoryl transfers in the PTS. Initial autophosphorylation of EI, using PEP as a substrate, is followed by transfer of the phosphoryl group from EI to HPr. EIIA catalyzes the self-phosphoryl transfer from HPr after which the phosphoryl group is transferred to histidine or cysteine residues of EIIB. The sugar is transported through the membrane-bound EIIC and is phosphorylated by the appropriate sugar-specific EIIB.

## Interactions and regulation (reference wiring, genes placed by orthology)
  ptsP activates H4W19_08960 [ptsH] by phosphorylation.
  H4W19_08960 [ptsH] activates H4W19_08955 [manXa] by phosphorylation.
  H4W19_08955 [manXa] is linked to D-Mannose 6-phosphate (relation type not given).
  D-Mannose is linked to H4W19_08955 [manXa] (relation type not given).

## Genes
  ptsP (H4W19_08965): phosphoenolpyruvate--protein phosphotransferase [K08483; EC 2.7.3.9]
  H4W19_08960: HPr family phosphocarrier protein [K02784]
  H4W19_08955: PTS fructose IIA subunit family protein [K02793; EC 2.7.1.191]
